Madd
Organism: Mus musculus (translated from human by orthology)
Identifier: A2AGQ4

Regulation collected from pathway and interaction resources:
- Pidd1 (p53-induced death domain-containing protein 1) acts on Madd [HPRD, SPIKE, Wang; PMID 10825539]
- Binding partners, no direction known: Bag4 [Cui2007, Wang]; Madd [HPRD, NetPath; PMID 10825539, 9115275]; Ptprn [HPRD, Lit-BM-17, SPIKE; PMID 16273344]; Tnfrsf1a [Cui2007, HPRD, NetPath, SPIKE, Wang; PMID 9115275, 12517920]; Tradd [Cui2007, Wang]; Ywhaz [HINT, Lit-BM-17, SPIKE; PMID 16959763, 20936779]